Purine metabolism in unclassified Roseburia (metagenomic species pangenome msp_0371)
Subsystem of Gut microbiome atlas model msp_0371, a genome-scale metabolic model of unclassified Roseburia (metagenomic species pangenome msp_0371). It holds 69 reactions.
The model file names no subsystems; reactions are grouped by the subsystem or pathway that their identifiers have in BiGG, VMH, KEGG or MetaCyc, so a group may be only a fragment of its pathway.

1. ATP phosphohydrolase (protein-secreting) (rxn00062), EC 3.6.1.3, 3.6.1.5, 3.6.1.8, 3.6.1.15, 3.6.3.1, 3.6.3.2, 3.6.3.3, 3.6.3.4, 3.6.3.5, 3.6.3.6, 3.6.3.7, 3.6.3.8, 3.6.3.9, 3.6.3.10, 3.6.3.11, 3.6.3.12, 3.6.3.14, 3.6.3.15, 3.6.3.16, 3.6.3.17, 3.6.3.18, 3.6.3.19, 3.6.3.20, 3.6.3.21, 3.6.3.22, 3.6.3.23, 3.6.3.24, 3.6.3.25, 3.6.3.26, 3.6.3.27, 3.6.3.28, 3.6.3.29, 3.6.3.30, 3.6.3.31, 3.6.3.32, 3.6.3.33, 3.6.3.34, 3.6.3.35, 3.6.3.36, 3.6.3.37, 3.6.3.38, 3.6.3.39, 3.6.3.40, 3.6.3.41, 3.6.3.42, 3.6.3.43, 3.6.3.44, 3.6.3.46, 3.6.3.47, 3.6.3.48, 3.6.3.49, 3.6.3.50, 3.6.3.51, 3.6.3.52, 3.6.3.53, 3.6.4.1, 3.6.4.2, 3.6.4.3, 3.6.4.4, 3.6.4.5, 3.6.4.6, 3.6.4.7, 3.6.4.8, 3.6.4.9, 3.6.4.10, 3.6.4.11, 3.6.1.-
   H2O + ATP → ADP + Phosphate + H+  (cytosol)

2. ATP pyrophosphohydrolase (rxn00063), EC 3.6.1.8
   H2O + ATP → PPi + AMP  (cytosol)

3. ATP pyrophosphate-lyase (cyclizing) (rxn00065), EC 4.6.1.1
   ATP → PPi + cAMP  (cytosol)

4. ATP:AMP phosphotransferase (rxn00097), EC 2.7.4.3
   ATP + AMP ⇌ 2 ADP  (cytosol)

5. ATP:carbamate phosphotransferase (rxn00114), EC 2.7.2.2
   ATP + CO2 + NH3 ⇌ ADP + H+ + Carbamoylphosphate  (cytosol)

6. AMP phosphoribohydrolase (rxn00131), EC 3.2.2.4
   H2O + AMP ⇌ ribose-5-phosphate + Adenine  (cytosol)

7. AMP:pyrophosphate phosphoribosyltransferase (rxn00139), EC 2.4.2.7, 2.4.2.8
   PRPP + Adenine → PPi + AMP  (cytosol)

8. Adenine aminohydrolase (rxn00926), EC 3.5.4.2
   H2O + H+ + Adenine → NH3 + HYXN  (cytosol)

9. IMP:pyrophosphate phosphoribosyltransferase (rxn00836), EC 2.4.2.8
   PRPP + HYXN → PPi + IMP  (cytosol)

10. Inosine 5'-monophosphate phosphohydrolase (rxn00831), EC 3.1.3.5, 3.1.3.5
   H2O + IMP → Phosphate + H+ + Inosine  (cytosol)

11. Inosine ribohydrolase (rxn01299), EC 3.2.2.1, 3.2.2.2, 3.2.2.8
   H2O + Inosine ⇌ D-Ribose + HYXN  (cytosol)

12. Adenosine ribohydrolase (rxn00927), EC 3.2.2.1, 3.2.2.7, 3.2.2.8
   H2O + Adenosine ⇌ D-Ribose + Adenine  (cytosol)

13. Guanosine ribohydrolase (rxn01226), EC 3.2.2.1, 3.2.2.8
   H2O + Guanosine ⇌ D-Ribose + Guanine  (cytosol)

14. Xanthosine ribohydrolase (rxn01545), EC 3.2.2.1, 3.2.2.8
   H2O + Xanthosine ⇌ D-Ribose + XAN  (cytosol)

15. Xanthine:NAD+ oxidoreductase (rxn01297), EC 1.17.1.4, 1.1.1.204
   H2O + NAD + HYXN ⇌ NADH + H+ + XAN  (cytosol)

16. xanthine:NAD+ oxidoreductase (rxn01522), EC 1.17.1.4, 1.1.1.204
   H2O + NAD + XAN → NADH + H+ + Urate  (cytosol)

17. XMP:pyrophosphate phosphoribosyltransferase (rxn01544), EC 2.4.2.22, 2.4.2.8
   PRPP + XAN → PPi + XMP  (cytosol)

18. IMP:NAD+ oxidoreductase (rxn00834), EC 1.1.1.205
   H2O + NAD + IMP ⇌ NADH + H+ + XMP  (cytosol)

19. Xanthosine-5'-phosphate:ammonia ligase (AMP-forming) (rxn00916), EC 6.3.4.1, 6.3.5.2
   ATP + NH3 + XMP ⇌ PPi + AMP + H+ + GMP  (cytosol)

20. ATP:(d)GMP phosphotransferase (rxn00239), EC 2.7.4.8
   ATP + GMP ⇌ ADP + GDP  (cytosol)

21. Guanosine 5'-monophosphate phosphohydrolase (rxn00913), EC 3.1.3.5, 3.1.3.5
   H2O + GMP → Phosphate + H+ + Guanosine  (cytosol)

22. guanosine:orthophosphate ribosyltransferase (rxn01548), EC 2.4.2.1, 2.4.2.15
   Phosphate + H+ + Guanosine ⇌ Guanine + Ribose 1-phosphate  (cytosol)

23. GMP:pyrophosphate phosphoribosyltransferase (rxn00915), EC 2.4.2.7, 2.4.2.8, 2.4.2.22
   PRPP + Guanine → PPi + GMP  (cytosol)

24. Deoxyguanosine:orthophosphate ribosyltransferase (rxn01446), EC 2.4.2.1, 2.4.2.4
   Phosphate + H+ + Deoxyguanosine ⇌ Guanine + deoxyribose-1-phosphate  (cytosol)

25. Deoxyadenosine:orthophosphate ribosyltransferase (rxn01859), EC 2.4.2.1, 2.4.2.4
   Phosphate + H+ + Deoxyadenosine ⇌ Adenine + deoxyribose-1-phosphate  (cytosol)

26. Adenosine:orthophosphate ribosyltransferase (rxn01138), EC 2.4.2.1
   Phosphate + H+ + Adenosine ⇌ Adenine + Ribose 1-phosphate  (cytosol)

27. inosine:orthophosphate ribosyltransferase (rxn01358), EC 2.4.2.1, 2.4.2.15
   Phosphate + H+ + Inosine ⇌ HYXN + Ribose 1-phosphate  (cytosol)

28. Deoxyinosine:orthophosphate ribosyltransferase (rxn01985), EC 2.4.2.1, 2.4.2.4
   Phosphate + H+ + Deoxyinosine ⇌ HYXN + deoxyribose-1-phosphate  (cytosol)

29. Xanthosine:orthophosphate ribosyltransferase (rxn01649), EC 2.4.2.1
   Phosphate + H+ + Xanthosine ⇌ XAN + Ribose 1-phosphate  (cytosol)

30. Xanthosine-5'-phosphate:L-glutamine amido-ligase (AMP-forming) (rxn00917), EC 6.3.5.2
   H2O + ATP + L-Glutamine + XMP → PPi + AMP + L-Glutamate + H+ + GMP  (cytosol)

31. Xanthosine 5'-phosphate phosphohydrolase (rxn01961), EC 3.1.3.5, 3.1.3.5
   H2O + XMP → Phosphate + H+ + Xanthosine  (cytosol)

32. IMP 1,2-hydrolase (decyclizing) (rxn00832), EC 3.5.4.10
   H2O + IMP ⇌ FAICAR  (cytosol)

33. IMP:L-aspartate ligase (GDP-forming) (rxn00838), EC 6.3.4.4
   GTP + L-Aspartate + IMP ⇌ Phosphate + GDP + 2 H+ + Adenylosuccinate  (cytosol)

34. N6-(1,2-Dicarboxyethyl)AMP AMP-lyase (rxn00800), EC 4.3.2.2
   Adenylosuccinate ⇌ AMP + Fumarate  (cytosol)

35. 1-(5'-Phosphoribosyl)-5-amino-4-(N-succinocarboxamide)-imidazole (rxn03136), EC 4.3.2.2
   SAICAR ⇌ Fumarate + AICAR  (cytosol)

36. 10-Formyltetrahydrofolate:5'-phosphoribosyl-5-amino-4- (rxn03137), EC 2.1.2.3
   10-Formyltetrahydrofolate + AICAR → Tetrahydrofolate + FAICAR  (cytosol)

37. Adenosine 5'-monophosphate phosphohydrolase (rxn00132), EC 3.1.3.5, 3.1.3.5
   H2O + AMP → Phosphate + H+ + Adenosine  (cytosol)

38. P1,P4-Bis(5'-adenosyl) tetraphosphate nucleotidohydrolase (rxn00133), EC 3.6.1.17
   H2O + AppppA → ATP + AMP  (cytosol)

39. Guanosine 5'-triphosphate pyrophosphohydrolase (rxn00301), EC 3.6.1.8, 3.6.1.19
   H2O + GTP → PPi + GMP  (cytosol)

40. ATP:GTP 3'-pyrophosphotransferase (rxn00303), EC 2.7.6.5
   ATP + GTP → AMP + Guanosine 5'-triphosphate,3'-diphosphate  (cytosol)

41. Guanosine 3'-diphosphate 5'-triphosphate 5'-phosphohydrolase (rxn02449), EC 3.6.1.11, 3.6.1.40
   H2O + Guanosine 5'-triphosphate,3'-diphosphate → Phosphate + H+ + Guanosine 3',5'-bis(diphosphate)  (cytosol)

42. GTP:pyruvate O2-phosphotransferase (rxn00304), EC 2.7.1.40
   GDP + Phosphoenolpyruvate → Pyruvate + GTP  (cytosol)

43. GTP pyrophosphate-lyase (cyclizing) (rxn00307), EC 4.6.1.1, 4.6.1.2
   GTP → PPi + cGMP  (cytosol)

44. 3'-Phosphoadenylylsulfate nucleotidohydrolase (rxn00359), EC 3.6.1.9, 3.6.2.2
   H2O + 3-phosphoadenylylsulfate → Adenosine 3-5-bisphosphate + Sulfate + H+  (cytosol)

45. Inosine 5'-triphosphate pyrophosphohydrolase (rxn00514), EC 3.6.1.8, 3.6.1.19
   H2O + ITP → PPi + IMP  (cytosol)

46. ADPribose ribophosphohydrolase (rxn00775), EC 3.6.1.13
   H2O + ADPribose → AMP + ribose-5-phosphate  (cytosol)

47. 5-Phosphoribosylamine:pyrophosphate phosphoribosyltransferase (rxn00790), EC 2.4.2.14
   H2O + L-Glutamine + PRPP → PPi + L-Glutamate + 5-Phosphoribosylamine  (cytosol)

48. 5-Phospho-D-ribosylamine:glycine ligase (ADP-forming) (rxn02895), EC 6.3.4.13
   ATP + Glycine + 5-Phosphoribosylamine → ADP + Phosphate + H+ + GAR  (cytosol)

49. 10-Formyltetrahydrofolate:5'-phosphoribosylglycinamide (rxn03004), EC 2.1.2.2
   10-Formyltetrahydrofolate + GAR → H+ + Tetrahydrofolate + N-Formyl-GAR  (cytosol)

50. 5'-Phosphoribosylformylglycinamide:L-glutamine amido-ligase (rxn03084), EC 6.3.5.3
   H2O + ATP + L-Glutamine + N-Formyl-GAR → ADP + Phosphate + L-Glutamate + H+ + 5'-Phosphoribosylformylglycinamidine  (cytosol)

51. 2-(Formamido)-N1-(5-phosphoribosyl)acetamidine cyclo-ligase (rxn02937), EC 6.3.3.1
   ATP + 5'-Phosphoribosylformylglycinamidine ⇌ ADP + Phosphate + H+ + AIR  (cytosol)

52. 1-(5-Phospho-D-ribosyl)-5-amino-4-imidazolecarboxylate carboxy-lyase (rxn02938), EC 4.1.1.21
   H+ + 5'-Phosphoribosyl-4-carboxy-5-aminoimidazole ⇌ CO2 + AIR  (cytosol)

53. P1,P4-Bis(5'-nucleosyl)-tetraphosphate nucleotidohydrolase (rxn00918), EC 3.6.1.17
   H2O + GppppG → GTP + GMP  (cytosol)

54. P1,P4-Bis(5'-nucleosyl)-tetraphosphate nucleotidohydrolase (rxn02020), EC 3.6.1.17
   H2O + XppppX → XMP + XTP  (cytosol)

55. XTP pyrophosphohydrolase (rxn01962), EC 3.6.1.19
   H2O + XTP → PPi + XMP  (cytosol)

56. 2'-Deoxyinosine-5'-triphosphate pyrophosphohydrolase (rxn02518), EC 3.6.1.19
   H2O + dITP → PPi + dIMP  (cytosol)

57. 2',3'-Cyclic AMP 3'-nucleotidohydrolase (rxn02521), EC 3.1.4.16
   H2O + 2',3'-Cyclic AMP → 3'-AMP  (cytosol)

58. 3'-Adenosine monophosphate phosphohydrolase (rxn01139), EC 3.1.3.6
   H2O + 3'-AMP → Phosphate + H+ + Adenosine  (cytosol)

59. 1-(5'-Phosphoribosyl)-5-amino-4-imidazolecarboxamide:pyrophosphate (rxn03039), EC 2.4.2.7
   PRPP + 5-Amino-4-imidazolecarboxyamide → PPi + AICAR  (cytosol)

60. 1-(5-Phosphoribosyl)-5-amino-4-carboxyimidazole:L-aspartate ligase (rxn03147), EC 6.3.2.6
   ATP + L-Aspartate + 5'-Phosphoribosyl-4-carboxy-5-aminoimidazole → ADP + Phosphate + 2 H+ + SAICAR  (cytosol)

61. 2',3'-Cyclic GMP 3'-nucleotidohydrolase (rxn03483), EC 3.1.4.16
   H2O + 2',3'-Cyclic GMP → Gp  (cytosol)

62. Guanosine 3'-phosphate phosphohydrolase (rxn01549), EC 3.1.3.6
   H2O + Gp → Phosphate + H+ + Guanosine  (cytosol)

63. 5-carboxyamino-1-(5-phospho-D-ribosyl)imidazole carboxymutase (rxn05115), EC 5.4.99.18
   5'-Phosphoribosyl-4-carboxy-5-aminoimidazole → H+ + 5-phosphoribosyl-5-carboxyaminoimidazole  (cytosol)

64. Ribonucleotide reductase: GTP (rxn05234), EC 1.17.4.2
   GTP + trdrd → H2O + dGTP + trdox  (cytosol)

65. 2'-Deoxyguanosine 5'-triphosphate pyrophosphohydrolase (rxn01351), EC 3.6.1.19
   H2O + dGTP → PPi + dGMP  (cytosol)

66. 2'-Deoxyguanosine 5'-monophosphate phosphohydrolase (rxn01445), EC 3.1.3.5, 3.1.3.5
   H2O + dGMP → Phosphate + H+ + Deoxyguanosine  (cytosol)

67. dGTP triphosphohydrolase (rxn01352), EC 3.1.5.1
   H+ + Deoxyguanosine + Triphosphate → H2O + dGTP  (cytosol)

68. ATP:(d)GMP phosphotransferase (rxn01509), EC 2.7.4.12, 2.7.4.8
   ATP + dGMP ⇌ ADP + dGDP  (cytosol)

69. dATP:pyruvate O2-phosphotransferase (rxn01354), EC 2.7.1.40
   Phosphoenolpyruvate + dGDP → Pyruvate + dGTP  (cytosol)